MapMan bin: Vesicle trafficking > post-Golgi trafficking > vesicle tethering > RAB-GTPase membrane association > RAB-GTPase geranylgeranyltransferase (RGT) complex
Species: Sequoiadendron giganteum
Database: MapMan bin assignment (PLAZA 5.0)
Identifier: 22.3.4.4.1
Parent bin: Vesicle trafficking > post-Golgi trafficking > vesicle tethering > RAB-GTPase membrane association
Child terms with annotated genes: Vesicle trafficking > post-Golgi trafficking > vesicle tethering > RAB-GTPase membrane association > RAB-GTPase geranylgeranyltransferase (RGT) complex > subunit alpha (6); Vesicle trafficking > post-Golgi trafficking > vesicle tethering > RAB-GTPase membrane association > RAB-GTPase geranylgeranyltransferase (RGT) complex > subunit beta (1); Vesicle trafficking > post-Golgi trafficking > vesicle tethering > RAB-GTPase membrane association > RAB-GTPase geranylgeranyltransferase (RGT) complex > accessory subunit (1)

Vesicle trafficking > post-Golgi trafficking > vesicle tethering > RAB-GTPase membrane association > RAB-GTPase geranylgeranyltransferase (RGT) complex > subunit alpha (6):
SEGI_28473, SEGI_17476, SEGI_19039, SEGI_24080, SEGI_02938, SEGI_15297

Vesicle trafficking > post-Golgi trafficking > vesicle tethering > RAB-GTPase membrane association > RAB-GTPase geranylgeranyltransferase (RGT) complex > subunit beta (1):
SEGI_14663

Vesicle trafficking > post-Golgi trafficking > vesicle tethering > RAB-GTPase membrane association > RAB-GTPase geranylgeranyltransferase (RGT) complex > accessory subunit (1):
SEGI_12272
